2-deoxy-D-ribose 1-phosphate degradation in Oceanihabitans sediminis

Class: Carbohydrate degradation. Proteins placed by automatic annotation (unreviewed entries).

Sub-pathway: D-glyceraldehyde 3-phosphate and acetaldehyde from 2-deoxy-alpha-D-ribose 1-phosphate
Step 2 of 2: deoxyribose-phosphate aldolase (EC 4.1.2.4). Genes: deoC (DU428_08050, A0A368P610)
  2-deoxy-D-ribose 5-phosphate = D-glyceraldehyde 3-phosphate + acetaldehyde [RHEA:12821]
